Organism: Solanum lycopersicum
Source: MapMan bin assignment (MapMan store resource 539)

Genes assigned to this bin (10):
- Tom52 (actin)
- LOC101264220 (actin-58)
- LOC101255046 (actin)
- Solyc11g065990
- LOC101262163 (actin-7-like)
- LOC101249734 (actin)
- ACT (actin-7)
- actin (actin)
- LOC101264618 (actin-105)
- LOC101250165 (actin)

MapMan bin: Cytoskeleton organisation > microfilament network > actin filament protein
Identifier: 20.2.1
Parent bin: Cytoskeleton organisation > microfilament network
